Pathway: Alanine, aspartate and glutamate metabolism - Ehrlichia muris
KEGG pathway emr00250
Organism: Ehrlichia muris (Prokaryotes > Bacteria > Alphaproteobacteria > Ehrlichia)
Genes are placed on KEGG's reference pathway by orthology. The organism may not use every step.
Class: Metabolism > Amino acid metabolism

[Reactions]
* L-Glutamate <=> Ammonia + 2-Oxoglutarate. L-Glutamate + NAD+ + H2O <=> 2-Oxoglutarate + Ammonia + NADH + H+ (R00243, EC 1.4.1.2). Catalysed by glutamate dehydrogenase: EMUR_01570.
* L-Glutamate => L-Glutamine. ATP + L-Glutamate + Ammonia <=> ADP + Orthophosphate + L-Glutamine (R00253, EC 6.3.1.2). Catalysed by glutamine synthetase: glnA (EMUR_00225), EMUR_00695.
* L-Glutamine => Ammonia + L-Glutamate. L-Glutamine + H2O <=> L-Glutamate + Ammonia (R00256, EC 3.5.1.2, 6.3.5.5). Catalysed by carbamoyl-phosphate synthase large subunit: EMUR_03335; carbamoyl-phosphate synthase small subunit: EMUR_02755; phosphoribosylformylglycinamidine synthase subunit PurQ / glutaminase: EMUR_03405.
* L-Glutamine => Carbamoyl phosphate. 2 ATP + L-Glutamine + HCO3- + H2O <=> 2 ADP + Orthophosphate + L-Glutamate + Carbamoyl phosphate (R00575, EC 6.3.5.5). Catalysed by carbamoyl-phosphate synthase large subunit: EMUR_03335; carbamoyl-phosphate synthase small subunit: EMUR_02755.
* L-Glutamine => 5-Phosphoribosylamine. 5-Phosphoribosylamine + Diphosphate + L-Glutamate <=> L-Glutamine + 5-Phospho-alpha-D-ribose 1-diphosphate + H2O (R01072, EC 2.4.2.14). Catalysed by amidophosphoribosyltransferase: EMUR_00380.
* (S)-1-Pyrroline-5-carboxylate <=> L-Glutamate. (S)-1-Pyrroline-5-carboxylate + NAD+ + 2 H2O <=> L-Glutamate + NADH + H+ (R00707, EC 1.2.1.88). Catalysed by RHH-type transcriptional regulator, proline utilization regulon repressor / proline dehydrogenase / delta 1-pyrroline-5-carboxylate dehydrogenase: EMUR_01985, EMUR_02035.
* (S)-1-Pyrroline-5-carboxylate <=> L-Glutamate. (S)-1-Pyrroline-5-carboxylate + NADP+ + 2 H2O <=> L-Glutamate + NADPH + H+ (R00708, EC 1.2.1.88). Catalysed by RHH-type transcriptional regulator, proline utilization regulon repressor / proline dehydrogenase / delta 1-pyrroline-5-carboxylate dehydrogenase: EMUR_01985, EMUR_02035.
* L-Aspartate <=> Oxaloacetate. L-Aspartate + 2-Oxoglutarate <=> Oxaloacetate + L-Glutamate (R00355, EC 2.6.1.1). Catalysed by aspartate aminotransferase: EMUR_01720.
* L-Aspartate => N6-(1,2-Dicarboxyethyl)-AMP. GTP + IMP + L-Aspartate <=> GDP + Orthophosphate + N6-(1,2-Dicarboxyethyl)-AMP (R01135, EC 6.3.4.4). Catalysed by adenylosuccinate synthase: EMUR_02965.
* N6-(1,2-Dicarboxyethyl)-AMP => Fumarate. N6-(1,2-Dicarboxyethyl)-AMP <=> Fumarate + AMP (R01083, EC 4.3.2.2). Catalysed by adenylosuccinate lyase: EMUR_01215.
* L-Aspartate => N-Carbamoyl-L-aspartate. Carbamoyl phosphate + L-Aspartate <=> Orthophosphate + N-Carbamoyl-L-aspartate (R01397, EC 2.1.3.2). Catalysed by aspartate carbamoyltransferase catalytic subunit: EMUR_02245.
* L-Aspartate => N-(L-Arginino)succinate. ATP + L-Citrulline + L-Aspartate <=> AMP + Diphosphate + N-(L-Arginino)succinate (R01954, EC 6.3.4.5). Catalysed by argininosuccinate synthase: EMUR_01940.
* N-(L-Arginino)succinate => Fumarate. N-(L-Arginino)succinate <=> Fumarate + L-Arginine (R01086, EC 4.3.2.1). Catalysed by argininosuccinate lyase: EMUR_00885.

[Compounds on the reference map, across all species]
Ammonia; Pyruvate; L-Glutamate; 2-Oxoglutarate; Oxaloacetate; L-Alanine; Succinate; L-Aspartate; L-Glutamine; Fumarate; L-Asparagine; Citrate; Carbamoyl phosphate; Succinate semialdehyde; 4-Aminobutanoate; D-Glucosamine 6-phosphate; D-Aspartate; N-Carbamoyl-L-aspartate; 2-Oxoglutaramate; N-Acetyl-L-aspartate; 2-Oxosuccinamate; 5-Phosphoribosylamine; N-(L-Arginino)succinate; N6-(1,2-Dicarboxyethyl)-AMP; (S)-1-Pyrroline-5-carboxylate; N-Acetylaspartylglutamate; beta-Citryl-L-glutamate; N-Acetylaspartylglutamylglutamate

[Related pathways]
* Glycolysis / Gluconeogenesis; Citrate cycle (TCA cycle); Arginine biosynthesis; Purine metabolism; Pyrimidine metabolism; Glycine, serine and threonine metabolism; Monobactam biosynthesis; Lysine biosynthesis; Arginine and proline metabolism; D-Glutamine and D-glutamate metabolism; Glutathione metabolism; Glyoxylate and dicarboxylate metabolism; Butanoate metabolism; Nicotinate and nicotinamide metabolism; Pantothenate and CoA biosynthesis; Porphyrin and chlorophyll metabolism; Nitrogen metabolism
